Phytohormone action > abscisic acid > perception and signalling > receptor activities > cytoplasm-localized receptor complex > receptor component PYL/RCAR
Beta vulgaris subsp. vulgaris, MapMan bin assignment (MapMan store resource 534)

Identifier: 11.1.2.1.1.1
Parent bin: Phytohormone action > abscisic acid > perception and signalling > receptor activities > cytoplasm-localized receptor complex

Genes assigned to this bin (9):
- bv9_211290_chfe
- bv3_052410_qoxq
- bv2_044620_easn
- bv5_105930_stfd
- bv1_019210_hamc
- bv_006920_mfhx
- bv8_180910_ihsc
- bv5_103280_dcjp
- bv1_003320_qfuz
